Cell wall biosynthesis in Anaerostipes hadrus ERR1022326
Subsystem of AGORA2 Anaerostipes hadrus ERR1022326, a genome-scale metabolic model of Anaerostipes hadrus ERR1022326, version 2.01. It holds 38 reactions and 23 genes.

1. CDP-glycerol polyglycerophosphate glycerophosphotransferase (CDPGLYCGPT)
   N-Acetyl-beta-D-mannosaminyl-1,4-N-acetyl-D- glucosaminyldiphosphoundecaprenol + 45 CDPglycerol ⇌ 45 CMP + 45 H+ + Prenol-45n teichoic acid  (cytosol)
   Genes: unknown gene and (ERR1022326.contigs.RAST.CDS.1335 or ERR1022326.contigs.RAST.CDS.1333)

2. D-alanine-polyphosphoribitol ligase (ALAPGPL)
   45 D-alanine + 45 ATP + Prenol-45n teichoic acid → 45 AMP + 45 H2O + 45 Diphosphate + Prenol-45n teichoic acid-alanine substituted  (cytosol)

3. Teichoic acid D-alanine substituted export (TECAAE)
   Peptidoglycan polymer (n-1 subunits) + Prenol-45n teichoic acid-alanine substituted ⇌ glycerol teichoic acid (n=45), linked, D-ala substituted + Undecaprenyl phosphate  (cytosol)
   Genes: unknown gene and ERR1022326.contigs.RAST.CDS.1338

4. UDP-N-acetylglucosamine:undecaprenylphosphate N-acetylglucosamine -1-phosphate transferase (ACGAMT), EC 2.7.8.33
   UDP-N-acetyl-alpha-D-glucosamine(2-) + Undecaprenyl phosphate → UMP + Undecaprenyl diphospho N-acetyl-glucosamine  (cytosol)

5. Minor teichoic acid synthesis (n=30) (TECA4S)
   H2O + 30 UDP-N-acetyl-D-galactosamine(2-) + 30 UDPglucose ⇌ minor teichoic acid (acetylgalactosamine glucose phosphate, n=30) + 30 UDP + 30 UMP  (cytosol)
   Genes: ERR1022326.contigs.RAST.CDS.1341

6. phospho-N-acetylmuramoyl-pentapeptide-transferase (gamma-glutamate) (PAPPT2), EC 2.7.8.13
   UDP-N-acetylmuramoyl-L-alanyl-gamma-D-glutamyl-L-lysyl-D-alanyl-D-alanine + Undecaprenyl phosphate → Undecaprenyl-diphospho-N-acetylmuramoyl-L-alanyl-gamma-D-glutamyl-L-lysyl-D-alanyl-D-alanine + UMP  (cytosol)
   Genes: ERR1022326.contigs.RAST.CDS.2352 or ERR1022326.contigs.RAST.CDS.3143

7. UDP-N-acetylglucosamine-N-acetylmuramyl-(pentapeptide)pyrophosphoryl-undecaprenol N-acetylglucosamine transferase (UAGPT2), EC 2.4.1.227
   Undecaprenyl-diphospho-N-acetylmuramoyl-L-alanyl-gamma-D-glutamyl-L-lysyl-D-alanyl-D-alanine + UDP-N-acetyl-alpha-D-glucosamine(2-) → H+ + Undecaprenyl-diphospho-N-acetylmuramoyl-(N-acetylglucosamine)-L-alanyl-gamma-D-glutamyl-L-lysyl-D-alanyl-D-alanine + UDP  (cytosol)
   Genes: ERR1022326.contigs.RAST.CDS.530

8. glutamine synthetase (uaaGgla) (GLNSP2), EC 6.3.1.2
   ATP + Ammonium + Undecaprenyl-diphospho-N-acetylmuramoyl-(N-acetylglucosamine)-L-alanyl-gamma-D-glutamyl-L-lysyl-D-alanyl-D-alanine → ADP + H+ + phosphate + Undecaprenyl-diphospho-N-acetylmuramoyl-(N-acetylglucosamine)-L-alanyl-D-isoglutaminyl-L-lysyl-D-alanyl-D-alanine  (cytosol)
   Genes: ERR1022326.contigs.RAST.CDS.3164

9. phospho-N-acetylmuramoyl-pentapeptide-transferase (meso-2,6-diaminopimelate) (PAPPT3), EC 2.7.8.13
   Undecaprenyl phosphate + UDP-N-acetylmuramoyl-L-alanyl-D-glutamyl-meso-2,6-diaminopimeloyl-D-alanyl-D-alanine → Undecaprenyl-diphospho-N-acetylmuramoyl-L-alanyl-D-glutamyl-meso-2,6-diaminopimeloyl-D-alanyl-D-alanine + UMP  (cytosol)
   Genes: ERR1022326.contigs.RAST.CDS.3143 or ERR1022326.contigs.RAST.CDS.2352

10. UDP-N-acetylglucosamine-N-acetylmuramyl-(pentapeptide)pyrophosphoryl-undecaprenol N-acetylglucosamine transferase (UAGPT3), EC 2.4.1.227
   UDP-N-acetyl-alpha-D-glucosamine(2-) + Undecaprenyl-diphospho-N-acetylmuramoyl-L-alanyl-D-glutamyl-meso-2,6-diaminopimeloyl-D-alanyl-D-alanine → H+ + Undecaprenyl-diphospho-N-acetylmuramoyl-(N-acetylglucosamine)-L-ala-D-glu-meso-2,6-diaminopimeloyl-D-ala-D-ala + UDP  (cytosol)
   Genes: ERR1022326.contigs.RAST.CDS.530

11. glutamine synthetase (uaagmda) (GLNSP3), EC 6.3.1.2
   ATP + Ammonium + Undecaprenyl-diphospho-N-acetylmuramoyl-(N-acetylglucosamine)-L-ala-D-glu-meso-2,6-diaminopimeloyl-D-ala-D-ala → ADP + H+ + phosphate + Undecaprenyl-diphospho-N-acetylmuramoyl-(N-acetylglucosamine)-L-alanyl-D-glutaminyl-meso-2,6-diaminopimeloyl-D-alanyl-D-alanine  (cytosol)
   Genes: ERR1022326.contigs.RAST.CDS.3164

12. Peptidoglycan subunit synthesis (PEPGLY)
   Peptidoglycan polymer (n-1 subunits) + H+ + Undecaprenyl-diphospho-N-acetylmuramoyl-(N-acetylglucosamine)-L-ala-D-glu-meso-2,6-diaminopimeloyl-D-ala-D-ala → Peptidoglycan polymer (n subunits) + CO2 + Undecaprenyl diphosphate  (cytosol)
   Genes: ERR1022326.contigs.RAST.CDS.428 or ERR1022326.contigs.RAST.CDS.3116 or ERR1022326.contigs.RAST.CDS.1725

13. undecaprenyl-diphosphatase (UDCPDP), EC 3.6.1.27
   H2O + Undecaprenyl diphosphate → H+ + phosphate + Undecaprenyl phosphate  (cytosol)
   Genes: ERR1022326.contigs.RAST.CDS.676

14. Teichoic acid glucose substituted export (TECAGE)
   Peptidoglycan polymer (n-1 subunits) + Prenol-45n teichoic acid-glucose substituted ⇌ glycerol teichoic acid (n=45), linked, glucose substituted + Undecaprenyl phosphate  (cytosol)
   Genes: unknown gene and ERR1022326.contigs.RAST.CDS.1338

15. Teichoic acid unsubstituted export (TECAUE)
   Peptidoglycan polymer (n-1 subunits) + Prenol-45n teichoic acid ⇌ glycerol teichoic acid (n=45), linked, unsubstituted + Undecaprenyl phosphate  (cytosol)
   Genes: ERR1022326.contigs.RAST.CDS.1338 and unknown gene

16. Polyglycerol-phosphate alpha-glucosyltransferase (PGPGT)
   Prenol-45n teichoic acid + 45 UDPglucose ⇌ 45 H+ + Prenol-45n teichoic acid-glucose substituted + 45 UDP  (cytosol)

17. glucosamine-1-phosphate N-acetyltransferase (G1PACT), EC 2.3.1.157
   Acetyl-CoA + D-Glucosamine 1-phosphate → N-Acetyl-D-glucosamine 1-phosphate + CoA + H+  (cytosol)
   Genes: unknown gene and ERR1022326.contigs.RAST.CDS.2516

18. glutamine synthetase (uaaAgld) (GLNSP1), EC 6.3.1.2
   ATP + Ammonium + Undecaprenyl-diphospho-N-acetylmuramoyl-(N-acetylglucosamine)-L-alanyl-D-glutamyl-L-lysyl-D-alanyl-D-alanine → ADP + H+ + phosphate + Undecaprenyl-diphospho-N-acetylmuramoyl-(N-acetylglucosamine)-L-alanyl-D-glutaminyl-L-lysyl-D-alanyl-D-alanine  (cytosol)
   Genes: ERR1022326.contigs.RAST.CDS.3164

19. Hexadecanoyl(palmitoyl)-glycerol-3-phosphate O-acyltransferase (HDG3PACT)
   Glycerol 3-phosphate + fa6coa,Iso-C16:0 CoA Isohexadecanoyl-CoA ⇌ 1-hexadecanoyl-sn-glycerol 3-phosphate + CoA  (cytosol)
   Genes: ERR1022326.contigs.RAST.CDS.658 and ERR1022326.contigs.RAST.CDS.1578

20. phosphoglucosamine mutase (PGAMT), EC 5.4.2.10
   D-Glucosamine 1-phosphate ⇌ D-Glucosamine 6-phosphate  (cytosol)
   Genes: ERR1022326.contigs.RAST.CDS.1055 or ERR1022326.contigs.RAST.CDS.793

21. Stearoyl-glycerol-3-phosphate O-acyltransferase (SGAT)
   Glycerol 3-phosphate + Stearoyl-CoA (n-C18:0CoA) → 1-octadecanoyl-sn-glycerol 3-phosphate + CoA  (cytosol)
   Genes: ERR1022326.contigs.RAST.CDS.1578 and ERR1022326.contigs.RAST.CDS.658

22. Tetradecanoyl-CoA(myristoyl)-glycerol-3-phosphate O-acyltransferase (TDG3PACT)
   Glycerol 3-phosphate + Tetradecanoyl-CoA (n-C14:0CoA) ⇌ 1-tetradecanoyl-sn-glycerol 3-phosphate + CoA  (cytosol)
   Genes: ERR1022326.contigs.RAST.CDS.1578 and ERR1022326.contigs.RAST.CDS.658

23. DTDP-4-Dehydrorhamnose 3, 5-Epimerase (TDPDRE), EC 5.1.3.13
   dTDP-4-dehydro-6-deoxy-alpha-D-glucose(2-) → dTDP-4-dehydro-6-deoxy-L-mannose(2-)  (cytosol)
   Genes: ERR1022326.contigs.RAST.CDS.3087

24. myristoyl-lipoteichoic acid synthesis (n=24), linked, unsubstituted (TECA1S140), EC 2.7.8.12
   24 CDPglycerol + Diglucosyl-1,2 dimyristoylglycerol ⇌ 24 CMP + 24 H+ + Myristoyllipoteichoic acid (n=24), linked, unsubstituted  (cytosol)
   Genes: ERR1022326.contigs.RAST.CDS.1335 or ERR1022326.contigs.RAST.CDS.1333

25. palmitoyl-lipoteichoic acid synthesis (n=24), linked, unsubstituted (TECA1S160), EC 2.7.8.12
   24 CDPglycerol + Diglucosyl-1,2 dipalmitoylglycerol ⇌ 24 CMP + 24 H+ + Palmitoyllipoteichoic acid (n=24), linked, unsubstituted  (cytosol)
   Genes: ERR1022326.contigs.RAST.CDS.1333 or ERR1022326.contigs.RAST.CDS.1335

26. stearoyl-lipoteichoic acid synthesis (n=24), linked, unsubstituted (TECA1S180), EC 2.7.8.12
   24 CDPglycerol + Diglucosyl-1,2 distearoylglycerol ⇌ 24 CMP + 24 H+ + Stearoyllipoteichoic acid (n=24), linked, unsubstituted  (cytosol)
   Genes: ERR1022326.contigs.RAST.CDS.1335 or ERR1022326.contigs.RAST.CDS.1333

27. anteisopentadecanoyl-lipoteichoic acid synthesis (n=24), linked, unsubstituted (TECA1SAI15), EC 2.7.8.12
   24 CDPglycerol + Diglucosyl-1,2 dianteisopentadecanoylglycerol ⇌ Anteisopentadecanoyllipoteichoic acid (n=24), linked, unsubstituted + 24 CMP + 24 H+  (cytosol)
   Genes: ERR1022326.contigs.RAST.CDS.1333 or ERR1022326.contigs.RAST.CDS.1335

28. anteisoheptadecanoyl-lipoteichoic acid synthesis (n=24), linked, unsubstituted (TECA1SAI17), EC 2.7.8.12
   24 CDPglycerol + Diglucosyl-1,2 dianteisoheptadecanoylglycerol ⇌ Anteisoheptadecanoyllipoteichoic acid (n=24), linked, unsubstituted + 24 CMP + 24 H+  (cytosol)
   Genes: ERR1022326.contigs.RAST.CDS.1335 or ERR1022326.contigs.RAST.CDS.1333

29. isotetradecanoyl-lipoteichoic acid synthesis (n=24), linked, unsubstituted (TECA1SI14), EC 2.7.8.12
   24 CDPglycerol + Diglucosyl-1,2 diisotetradecanoylglycerol ⇌ 24 CMP + 24 H+ + Isotetradecanoyllipoteichoic acid (n=24), linked, unsubstituted  (cytosol)
   Genes: ERR1022326.contigs.RAST.CDS.1333 or ERR1022326.contigs.RAST.CDS.1335

30. isopentadecanoyl-lipoteichoic acid synthesis (n=24), linked, unsubstituted (TECA1SI15), EC 2.7.8.12
   24 CDPglycerol + Diglucosyl-1,2 diisopentadecanoylglycerol ⇌ 24 CMP + 24 H+ + Isopentadecanoyllipoteichoic acid (n=24), linked, unsubstituted  (cytosol)
   Genes: ERR1022326.contigs.RAST.CDS.1333 or ERR1022326.contigs.RAST.CDS.1335

31. isohexadecanoyl-lipoteichoic acid synthesis (n=24), linked, unsubstituted (TECA1SI16), EC 2.7.8.12
   24 CDPglycerol + Diglucosyl-1,2 diisohexadecanoylglycerol ⇌ 24 CMP + 24 H+ + Isohexadecanoyllipoteichoic acid (n=24), linked, unsubstituted  (cytosol)
   Genes: ERR1022326.contigs.RAST.CDS.1333 or ERR1022326.contigs.RAST.CDS.1335

32. isoheptadecanoyl-lipoteichoic acid synthesis (n=24), linked, unsubstituted (TECA1SI17), EC 2.7.8.12
   24 CDPglycerol + Diglucosyl-1,2 diisoheptadecanoylglycerol ⇌ 24 CMP + 24 H+ + Isoheptadecanoyllipoteichoic acid (n=24), linked, unsubstituted  (cytosol)
   Genes: ERR1022326.contigs.RAST.CDS.1335 or ERR1022326.contigs.RAST.CDS.1333

33. UDP-N-acetylenolpyruvoylglucosamine reductase (UAPGR), EC 1.1.1.158
   H+ + NADPH + UDP-N-acetyl-3-O-(1-carboxyvinyl)-D-glucosamine → NADP+ + UDP-N-acetylmuramate  (cytosol)
   Genes: ERR1022326.contigs.RAST.CDS.1857

34. UDP-N-acetylmuramoyl-L-alanine synthetase (UAMAS), EC 6.3.2.8
   L-alanine + ATP + UDP-N-acetylmuramate → ADP + H+ + phosphate + UDP-N-acetylmuramoyl-L-alanine  (cytosol)
   Genes: ERR1022326.contigs.RAST.CDS.1729

35. UDP-N-acetylmuramoyl-L-alanyl-D-glutamate synthetase (UAMAGS), EC 6.3.2.9
   ATP + D-Glutamate + UDP-N-acetylmuramoyl-L-alanine → ADP + H+ + phosphate + UDP-N-acetylmuramoyl-L-alanyl-D-glutamate  (cytosol)
   Genes: ERR1022326.contigs.RAST.CDS.3142

36. UDP-N-acetylmuramoyl-L-alanyl-D-glutamyl-meso-2,6-diaminopimelate synthetase (UAAGDS), EC 6.3.2.13
   meso-2,6-Diaminoheptanedioate + ATP + UDP-N-acetylmuramoyl-L-alanyl-D-glutamate → ADP + H+ + phosphate + UDP-N-acetylmuramoyl-L-alanyl-D-gamma-glutamyl-meso-2,6-diaminopimelate  (cytosol)
   Genes: ERR1022326.contigs.RAST.CDS.662

37. UDP-N-acetylmuramoyl-L-alanyl-D-glutamyl-meso-2,6-diaminopimeloyl-D-alanyl-D-alanine synthetase (UGMDDS), EC 6.3.2.15
   D-Alanyl-D-alanine + ATP + UDP-N-acetylmuramoyl-L-alanyl-D-gamma-glutamyl-meso-2,6-diaminopimelate → ADP + H+ + phosphate + UDP-N-acetylmuramoyl-L-alanyl-D-glutamyl-meso-2,6-diaminopimeloyl-D-alanyl-D-alanine  (cytosol)

38. Undecaprenyl diphosphate synthase (UDCPDPS), EC 2.5.1.31
   Farnesyl diphosphate + 8 Isopentenyl diphosphate → 8 Diphosphate + Undecaprenyl diphosphate  (cytosol)
   Genes: ERR1022326.contigs.RAST.CDS.1002